Pathway: Lysine degradation - Streptomyces violaceus
KEGG pathway sjn00310
Organism: Streptomyces violaceus (Prokaryotes > Bacteria > Actinomycetota > Streptomyces)
Projected from a reference pathway through KEGG orthologs, so not all of it need apply to this organism.
Class: Metabolism > Amino acid metabolism

Lysine degradation, bacteria, L-lysine => glutarate => succinate/acetyl-CoA (module M00957, partly present):
(1) L-Lysine => 5-Aminopentanamide. L-Lysine + Oxygen <=> 5-Aminopentanamide + CO2 + H2O (R00449, EC 1.13.12.2). Catalysed by lysine 2-monooxygenase: RI060_35240.
(2) 5-Aminopentanamide => 5-Aminopentanoate. 5-Aminopentanamide + H2O <=> 5-Aminopentanoate + Ammonia (R02273, EC 3.5.1.30). Catalysed by 5-aminopentanamidase: RI060_35235.
(3) 5-Aminopentanoate <=> 5-Oxopentanoate. 5-Aminopentanoate + 2-Oxoglutarate <=> 5-Oxopentanoate + L-Glutamate (R02274, EC 2.6.1.48). Catalysed by 4-aminobutyrate aminotransferase / (S)-3-amino-2-methylpropionate transaminase / 5-aminovalerate transaminase: gabT (RI060_11160).
(4) 5-Oxopentanoate <=> Glutarate. 5-Oxopentanoate + NAD+ + H2O <=> Glutarate + NADH + H+ (R02401, EC 1.2.1.20). Catalysed by succinate-semialdehyde dehydrogenase / glutarate-semialdehyde dehydrogenase: RI060_15825, RI060_36680, RI060_39590, RI060_40450.
(5) Glutarate + 2-Oxoglutarate => (S)-2-Hydroxyglutarate + Succinate. Reaction R12216. No gene is listed for this step.
(6) (S)-2-Hydroxyglutarate => 2-Oxoglutarate. (S)-2-Hydroxyglutarate + Quinone <=> 2-Oxoglutarate + Hydroquinone (R12217, EC 1.1.5.13). Catalysed by (S)-2-hydroxyglutarate dehydrogenase: lhgO (RI060_22560).
(7) From the product of step 4: Glutarate => Glutaryl-CoA. Reaction R13035. No gene is listed for this step.
(8) Glutaryl-CoA => Crotonoyl-CoA. Glutaryl-CoA + Electron-transferring flavoprotein <=> Crotonoyl-CoA + Reduced electron-transferring flavoprotein + CO2 (R02488, EC 1.3.8.6). Catalysed by glutaryl-CoA dehydrogenase: RI060_33645, RI060_37180, RI060_01670.
(9) Crotonoyl-CoA => (S)-3-Hydroxybutanoyl-CoA. (S)-3-Hydroxybutanoyl-CoA <=> Crotonoyl-CoA + H2O (R03026, EC 4.2.1.17). Catalysed by enoyl-CoA hydratase: RI060_12320; 3-hydroxyacyl-CoA dehydrogenase / enoyl-CoA hydratase / 3-hydroxybutyryl-CoA epimerase: RI060_05910.
(10) (S)-3-Hydroxybutanoyl-CoA <=> Acetoacetyl-CoA. (S)-3-Hydroxybutanoyl-CoA + NAD+ <=> Acetoacetyl-CoA + NADH + H+ (R01975, EC 1.1.1.35). Catalysed by 3-hydroxyacyl-CoA dehydrogenase / enoyl-CoA hydratase / 3-hydroxybutyryl-CoA epimerase: RI060_05910.
(11) Acetoacetyl-CoA => Acetyl-CoA. 2 Acetyl-CoA <=> CoA + Acetoacetyl-CoA (R00238, EC 2.3.1.16, 2.3.1.9). Catalysed by acetyl-CoA C-acetyltransferase: RI060_12670, RI060_17305, RI060_25340, RI060_29990, RI060_31895, RI060_39940, RI060_40560, RI060_03550, RI060_05915.

Further reactions:
* Enzyme N6-(dihydrolipoyl)lysine => Enzyme N6-(lipoyl)lysine. Enzyme N6-(dihydrolipoyl)lysine + NAD+ <=> Enzyme N6-(lipoyl)lysine + NADH + H+ (R07618, EC 1.8.1.4). Catalysed by dihydrolipoyl dehydrogenase: lpdA (RI060_30995), lpdA (RI060_08925).
* L-Lysine => N6-(L-1,3-Dicarboxypropyl)-L-lysine. N6-(L-1,3-Dicarboxypropyl)-L-lysine + NAD+ + H2O <=> L-Lysine + 2-Oxoglutarate + NADH + H+ (R00715, EC 1.5.1.7). Catalysed by saccharopine dehydrogenase (NAD+, L-lysine forming): RI060_06475.
* 4-Trimethylammoniobutanal => 4-Trimethylammoniobutanoate. 4-Trimethylammoniobutanal + NAD+ + H2O <=> 4-Trimethylammoniobutanoate + NADH + H+ (R03283, EC 1.2.1.3). Catalysed by aldehyde dehydrogenase (NAD+): RI060_15115, RI060_18435, RI060_30060, RI060_33875, RI060_39640, RI060_03500.
